A KEGG organism pathway
Organism: Citrus sinensis (Valencia orange) (Eukaryotes > Plants > Eudicots > Rue family)
Derived from the reference map by orthology, which does not show that the pathway is active here.

Reaction sequence 1 (genes listed for only part of it):
1) D-Galactose <=> alpha-D-Galactose (R10619, EC 5.1.3.3). Catalysed by aldose 1-epimerase: 102619412, 102623935, 102625637, 102625926, 102626660.
2) alpha-D-Galactose => alpha-D-Galactose 1-phosphate. Reaction R01092. No gene is listed for this step.
3) alpha-D-Galactose 1-phosphate + UDP-glucose <=> UDP-alpha-D-galactose + D-Glucose 1-phosphate. UDP-glucose + alpha-D-Galactose 1-phosphate <=> D-Glucose 1-phosphate + UDP-alpha-D-galactose (R00955, EC 2.7.7.12). Catalysed by UDPglucose--hexose-1-phosphate uridylyltransferase: 102618808.
4) UDP-alpha-D-galactose <=> UDP-glucose. UDP-glucose <=> UDP-alpha-D-galactose (R00291, EC 5.1.3.2). Catalysed by UDP-glucose 4-epimerase: 102607055, 102613529, 102621116.

Further reactions:
* D-Tagatose 6-phosphate <=> D-Tagatose 1,6-bisphosphate. D-Tagatose 6-phosphate + ATP <=> D-Tagatose 1,6-bisphosphate + ADP (R03236, EC 2.7.1.11). Catalysed by 6-phosphofructokinase 1: 102607235, 102616327, 102618905, 102624074, 102625221, 102630185.
* D-Tagatose 6-phosphate <=> D-Tagatose 1,6-bisphosphate. CTP + D-Tagatose 6-phosphate <=> CDP + D-Tagatose 1,6-bisphosphate (R03237, EC 2.7.1.11). Catalysed by 6-phosphofructokinase 1: 102607235, 102616327, 102618905, 102624074, 102625221, 102630185.
* D-Tagatose 6-phosphate <=> D-Tagatose 1,6-bisphosphate. UTP + D-Tagatose 6-phosphate <=> UDP + D-Tagatose 1,6-bisphosphate (R03238, EC 2.7.1.11). Catalysed by 6-phosphofructokinase 1: 102607235, 102616327, 102618905, 102624074, 102625221, 102630185.
* D-Tagatose 6-phosphate <=> D-Tagatose 1,6-bisphosphate. ITP + D-Tagatose 6-phosphate <=> IDP + D-Tagatose 1,6-bisphosphate (R03239, EC 2.7.1.11). Catalysed by 6-phosphofructokinase 1: 102607235, 102616327, 102618905, 102624074, 102625221, 102630185.
* alpha-D-Galactose 1-phosphate <=> UDP-alpha-D-galactose. UTP + alpha-D-Galactose 1-phosphate <=> Diphosphate + UDP-alpha-D-galactose (R00502, EC 2.7.7.64). Catalysed by UDP-sugar pyrophosphorylase: 102628031.
* Lactose => alpha-D-Glucose + D-Galactose. Lactose + H2O <=> alpha-D-Glucose + D-Galactose (R01678, EC 3.2.1.23). Catalysed by beta-galactosidase: 102620592; beta-galactosidase: 102628668.
* alpha-D-Glucose <=> alpha-D-Glucose 6-phosphate. ATP + alpha-D-Glucose <=> ADP + alpha-D-Glucose 6-phosphate (R01786, EC 2.7.1.1). Catalysed by hexokinase: 102577960, 102607776, 102612701, 102626483, 102626762.
* Galactan => D-Galactose. Galactan + H2O <=> D-Galactose + Galactan (R01105, EC 3.2.1.23). Catalysed by beta-galactosidase: 102620592.
* UDP-alpha-D-galactose => alpha-D-Galactosyl-(1->3)-1D-myo-inositol. UDP-alpha-D-galactose + myo-Inositol <=> UDP + alpha-D-Galactosyl-(1->3)-1D-myo-inositol (R01192, EC 2.4.1.123). Catalysed by inositol 3-alpha-galactosyltransferase: 102608882, 102609434, 102616851, 102619819, 102628674.
* alpha-D-Galactosyl-(1->3)-1D-myo-inositol <=> D-Galactose + myo-Inositol. alpha-D-Galactosyl-(1->3)-1D-myo-inositol + H2O <=> myo-Inositol + D-Galactose (R01194, EC 3.2.1.22). Catalysed by alpha-galactosidase: 102611429, 102611728, 102620382, 102629675.
* Sucrose + alpha-D-Galactosyl-(1->3)-1D-myo-inositol => Raffinose. alpha-D-Galactosyl-(1->3)-1D-myo-inositol + Sucrose <=> myo-Inositol + Raffinose (R02411, EC 2.4.1.82). Catalysed by raffinose synthase: 102612163, 102620630, 102622912, 102625978, 102630645.
* Raffinose => Sucrose. Raffinose + H2O <=> D-Galactose + Sucrose (R01103, EC 3.2.1.22). Catalysed by alpha-galactosidase: 102611429, 102611728, 102620382, 102629675.
* Sucrose => D-Glucose + D-Fructose. Sucrose + H2O <=> D-Fructose + D-Glucose (R00801, EC 3.2.1.20, 3.2.1.26). Catalysed by alpha-glucosidase: 102607007, 102608383, 102608677; beta-fructofuranosidase: 102616117, 102621187, 102621775, 102628296, 102630080, 102630383; beta-fructofuranosidase: 102607038, 102611270, 102612541, 102615351, 102620339, 102628794, 102630289, 127898593.
* Raffinose => Melibiose. Raffinose + H2O <=> Melibiose + D-Fructose (R02410, EC 3.2.1.26). Catalysed by beta-fructofuranosidase: 102616117, 102621187, 102621775, 102628296, 102630080, 102630383; beta-fructofuranosidase: 102607038, 102611270, 102612541, 102615351, 102620339, 102628794, 102630289, 127898593.
* Melibiose => D-Galactose + D-Glucose. Melibiose + H2O <=> D-Galactose + D-Glucose (R01101, EC 3.2.1.22). Catalysed by alpha-galactosidase: 102611429, 102611728, 102620382, 102629675.
* Raffinose => Stachyose. alpha-D-Galactosyl-(1->3)-1D-myo-inositol + Raffinose <=> myo-Inositol + Stachyose (R03418, EC 2.4.1.67). Catalysed by stachyose synthetase: 102611645, 102612410.
* Stachyose => D-Galactose + Raffinose. Stachyose + H2O <=> Raffinose + D-Galactose (R03634, EC 3.2.1.22). Catalysed by alpha-galactosidase: 102611429, 102611728, 102620382, 102629675.
* Stachyose => D-Gal alpha 1->6D-Gal alpha 1->6D-Glucose. Stachyose + H2O <=> D-Gal alpha 1->6D-Gal alpha 1->6D-Glucose + D-Fructose (R03635, EC 3.2.1.26). Catalysed by beta-fructofuranosidase: 102616117, 102621187, 102621775, 102628296, 102630080, 102630383; beta-fructofuranosidase: 102607038, 102611270, 102612541, 102615351, 102620339, 102628794, 102630289, 127898593.
* D-Gal alpha 1->6D-Gal alpha 1->6D-Glucose => Melibiose + D-Galactose. D-Gal alpha 1->6D-Gal alpha 1->6D-Glucose + H2O <=> D-Galactose + Melibiose (R05549, EC 3.2.1.22). Catalysed by alpha-galactosidase: 102611429, 102611728, 102620382, 102629675.
* D-Glucose 1-phosphate <=> UDP-glucose. UTP + D-Glucose 1-phosphate <=> Diphosphate + UDP-glucose (R00289, EC 2.7.7.64, 2.7.7.9). Catalysed by UTP--glucose-1-phosphate uridylyltransferase: 102627594, 102631070; UDP-sugar pyrophosphorylase: 102628031.
* D-Glucose 1-phosphate <=> alpha-D-Glucose 6-phosphate (R00959, EC 5.4.2.2). Catalysed by phosphoglucomutase: 102609059, 102623504.
* 3-beta-D-Galactosyl-sn-glycerol <=> Glycerol + D-Galactose. 3-beta-D-Galactosyl-sn-glycerol + H2O <=> D-Galactose + Glycerol (R01104, EC 3.2.1.22). Catalysed by alpha-galactosidase: 102611429, 102611728, 102620382, 102629675.
* Epimelibiose <=> D-Mannose + D-Galactose. Epimelibiose + H2O <=> D-Mannose + D-Galactose (R01329, EC 3.2.1.22). Catalysed by alpha-galactosidase: 102611429, 102611728, 102620382, 102629675.
* Melibiitol <=> D-Sorbitol + D-Galactose. Melibiitol + H2O <=> D-Sorbitol + D-Galactose (R02926, EC 3.2.1.22). Catalysed by alpha-galactosidase: 102611429, 102611728, 102620382, 102629675.

This pathway is Galactose metabolism - Citrus sinensis (Valencia orange).
KEGG pathway cit00052
Class: Metabolism > Carbohydrate metabolism
